# RNA processing > organelle machinery > RNA modification > C-to-U RNA editing > RNA editing factor (MORF)

Organism: Punica granatum
Source: MapMan bin assignment (PLAZA 5.0)

Genes assigned to this bin (5):
- PGR031G0895
- PGR042G1673
- PGR042G2219
- PGR044G2557
- PGR083G0905

Identifier: 16.11.3.3.1
Parent bin: RNA processing > organelle machinery > RNA modification > C-to-U RNA editing
